# Carbohydrate metabolism > starch metabolism > granule initiation

Organism: Beta vulgaris subsp. vulgaris
Source: MapMan bin assignment (MapMan store resource 534)

Carbohydrate metabolism > starch metabolism > granule initiation > initiation factor (PTST2) (1):
bv6_154740_ypdy

Carbohydrate metabolism > starch metabolism > granule initiation > initiation factor (PTST3) (1):
- bv7_161440_jmfw

Carbohydrate metabolism > starch metabolism > granule initiation > initiation factor (MRC/PII1) (1):
bv2_030570_wjjc

Carbohydrate metabolism > starch metabolism > granule initiation > initiation factor (MFP1) (1):
- bv9_220610_cqjo

Identifier: 3.2.1
Parent bin: Carbohydrate metabolism > starch metabolism
Child terms with annotated genes: Carbohydrate metabolism > starch metabolism > granule initiation > initiation factor (PTST2) (1); Carbohydrate metabolism > starch metabolism > granule initiation > initiation factor (PTST3) (1); Carbohydrate metabolism > starch metabolism > granule initiation > initiation factor (MRC/PII1) (1); Carbohydrate metabolism > starch metabolism > granule initiation > initiation factor (MFP1) (1)
